Hydrogen sulfide biosynthesis in Deinococcus psychrotolerans

Class: Sulfur metabolism. Proteins placed by automatic annotation (unreviewed entries).

Sub-pathway: sulfite from sulfate
Step 1 of 3: sulfate adenylyltransferase (EC 2.7.7.4). Genes: sat (EHF33_06570, A0A3G8YEL7)
  sulfate + ATP + H(+) = adenosine 5'-phosphosulfate + diphosphate [RHEA:18133]
Step 2 of 3: adenylyl-sulfate kinase (EC 2.7.1.25). Genes: cysC (EHF33_06560, A0A3G8YAR5)
  adenosine 5'-phosphosulfate + ATP = 3'-phosphoadenylyl sulfate + ADP + H(+) [RHEA:24152]
